A KEGG organism pathway
Organism: Humibacter ginsenosidimutans (Prokaryotes > Bacteria > Actinomycetota > Humibacter)
The steps and any description are KEGG's general ones. This genome's genes are matched to them by orthology.
Only part of this genome's gene assignments is listed here.

[Reaction sequence 1]
1) 2-Oxoglutarate + Enzyme N6-(lipoyl)lysine => [Dihydrolipoyllysine-residue succinyltransferase] S-succinyldihydrolipoyllysine. 2-Oxoglutarate + Thiamin diphosphate <=> 3-Carboxy-1-hydroxypropyl-ThPP + CO2 (R00621, EC 1.2.4.2). Catalysed by multifunctional 2-oxoglutarate metabolism enzyme: FPZ11_18570. Then: 3-Carboxy-1-hydroxypropyl-ThPP + Enzyme N6-(lipoyl)lysine <=> [Dihydrolipoyllysine-residue succinyltransferase] S-succinyldihydrolipoyllysine + Thiamin diphosphate (R03316, EC 1.2.4.2). Catalysed by multifunctional 2-oxoglutarate metabolism enzyme: FPZ11_18570. Alternatively: 2-Oxoglutarate + Enzyme N6-(lipoyl)lysine <=> [Dihydrolipoyllysine-residue succinyltransferase] S-succinyldihydrolipoyllysine + CO2 (R01700, EC 1.2.4.2). Catalysed by multifunctional 2-oxoglutarate metabolism enzyme: FPZ11_18570.
2) [Dihydrolipoyllysine-residue succinyltransferase] S-succinyldihydrolipoyllysine <=> Succinyl-CoA + Enzyme N6-(dihydrolipoyl)lysine. Succinyl-CoA + Enzyme N6-(dihydrolipoyl)lysine <=> CoA + [Dihydrolipoyllysine-residue succinyltransferase] S-succinyldihydrolipoyllysine (R02570, EC 2.3.1.61). Catalysed by multifunctional 2-oxoglutarate metabolism enzyme: FPZ11_18570.
3) Enzyme N6-(dihydrolipoyl)lysine <=> Enzyme N6-(lipoyl)lysine. Enzyme N6-(dihydrolipoyl)lysine + NAD+ <=> Enzyme N6-(lipoyl)lysine + NADH + H+ (R07618, EC 1.8.1.4). Catalysed by dihydrolipoyl dehydrogenase: lpdA (FPZ11_03015), lpdA (FPZ11_06570).
4) Succinyl-CoA <=> Succinate. ATP + Succinate + CoA <=> ADP + Orthophosphate + Succinyl-CoA (R00405, EC 6.2.1.5). Catalysed by succinyl-CoA synthetase alpha subunit: sucD (FPZ11_09000); succinyl-CoA synthetase beta subunit: sucC (FPZ11_09005).
5) Succinate <=> Fumarate. Quinone + Succinate <=> Hydroquinone + Fumarate (R02164, EC 1.3.5.1). Catalysed by succinate dehydrogenase flavoprotein subunit: FPZ11_17960; succinate dehydrogenase iron-sulfur subunit: FPZ11_17955; succinate dehydrogenase cytochrome b subunit: sdhC (FPZ11_17970).
6) Fumarate <=> (S)-Malate. (S)-Malate <=> Fumarate + H2O (R01082, EC 4.2.1.2). Catalysed by fumarate hydratase, class II: FPZ11_06220.
7) (S)-Malate => Oxaloacetate. (S)-Malate + NAD+ <=> Oxaloacetate + NADH + H+ (R00342, EC 1.1.1.37). Catalysed by malate dehydrogenase: FPZ11_10670. Alternatively: (S)-Malate + Quinone <=> Oxaloacetate + Hydroquinone (R00361, EC 1.1.5.4). Catalysed by malate dehydrogenase (quinone): FPZ11_17630.

[Reaction sequence 2]
1) Pyruvate + Thiamin diphosphate => 2-(alpha-Hydroxyethyl)thiamine diphosphate. Pyruvate + Thiamin diphosphate <=> 2-(alpha-Hydroxyethyl)thiamine diphosphate + CO2 (R00014, EC 1.2.4.1). Catalysed by pyruvate dehydrogenase E1 component subunit alpha: pdhA (FPZ11_17170); pyruvate dehydrogenase E1 component subunit beta: FPZ11_17165; pyruvate dehydrogenase E1 component: aceE (FPZ11_03135).
2) 2-(alpha-Hydroxyethyl)thiamine diphosphate + Enzyme N6-(lipoyl)lysine <=> [Dihydrolipoyllysine-residue acetyltransferase] S-acetyldihydrolipoyllysine + Thiamin diphosphate (R03270, EC 1.2.4.1). Catalysed by pyruvate dehydrogenase E1 component subunit alpha: pdhA; pyruvate dehydrogenase E1 component subunit beta: FPZ11_17165; pyruvate dehydrogenase E1 component: aceE.
3) [Dihydrolipoyllysine-residue acetyltransferase] S-acetyldihydrolipoyllysine <=> Acetyl-CoA + Enzyme N6-(dihydrolipoyl)lysine. Acetyl-CoA + Enzyme N6-(dihydrolipoyl)lysine <=> CoA + [Dihydrolipoyllysine-residue acetyltransferase] S-acetyldihydrolipoyllysine (R02569, EC 2.3.1.12). Catalysed by pyruvate dehydrogenase E2 component (dihydrolipoyllysine-residue acetyltransferase): sucB (FPZ11_03020), FPZ11_17160.
* Alternative to steps 1-3: Pyruvate => Acetyl-CoA. Pyruvate + CoA + NAD+ <=> Acetyl-CoA + CO2 + NADH + H+ (R00209, EC 1.2.1.104). Catalysed by pyruvate dehydrogenase E1 component subunit alpha: pdhA; pyruvate dehydrogenase E1 component subunit beta: FPZ11_17165; pyruvate dehydrogenase E1 component: aceE; dihydrolipoyl dehydrogenase: lpdA; pyruvate dehydrogenase E2 component (dihydrolipoyllysine-residue acetyltransferase): sucB, FPZ11_17160.
4) Enzyme N6-(dihydrolipoyl)lysine <=> Enzyme N6-(lipoyl)lysine. Reaction R07618 (lpdA), as in step 3 of reaction sequence 1.

[Reaction sequence 3 (genes listed for only part of it)]
1) Acetyl-CoA + Oxaloacetate <=> Citrate. Citrate + CoA <=> Acetyl-CoA + H2O + Oxaloacetate (R00351, EC 2.3.3.1, 2.3.3.5). Catalysed by citrate synthase: FPZ11_06000, FPZ11_11245, FPZ11_11250; 2-methylcitrate synthase: FPZ11_13745.
2) Citrate <=> Isocitrate. Reaction R01325 then R01900 or R01324.
3) Isocitrate => 2-Oxoglutarate. Isocitrate + NADP+ <=> Oxalosuccinate + NADPH + H+ (R01899, EC 1.1.1.42). Catalysed by isocitrate dehydrogenase: FPZ11_08865. Then: Oxalosuccinate <=> 2-Oxoglutarate + CO2 (R00268, EC 1.1.1.42). Catalysed by isocitrate dehydrogenase: FPZ11_08865. Alternatively: Isocitrate + NADP+ <=> 2-Oxoglutarate + CO2 + NADPH + H+ (R00267, EC 1.1.1.42). Catalysed by isocitrate dehydrogenase: FPZ11_08865.
4) 2-Oxoglutarate + Enzyme N6-(lipoyl)lysine => [Dihydrolipoyllysine-residue succinyltransferase] S-succinyldihydrolipoyllysine. Reaction R00621 (FPZ11_18570), as in step 1 of reaction sequence 1. Then: Reaction R03316 (FPZ11_18570), as in step 1 of reaction sequence 1. Alternatively: Reaction R01700 (FPZ11_18570), as in step 1 of reaction sequence 1.
5) [Dihydrolipoyllysine-residue succinyltransferase] S-succinyldihydrolipoyllysine <=> Succinyl-CoA + Enzyme N6-(dihydrolipoyl)lysine. Reaction R02570 (FPZ11_18570), as in step 2 of reaction sequence 1.
6) Enzyme N6-(dihydrolipoyl)lysine <=> Enzyme N6-(lipoyl)lysine. Reaction R07618 (lpdA), as in step 3 of reaction sequence 1.
7) Succinyl-CoA <=> Succinate. Reaction R00405 (sucD, sucC), as in step 4 of reaction sequence 1.
8) Succinate <=> Fumarate. Reaction R02164 (FPZ11_17960, FPZ11_17955, sdhC), as in step 5 of reaction sequence 1.
9) Fumarate <=> (S)-Malate. Reaction R01082 (FPZ11_06220), as in step 6 of reaction sequence 1.
10) (S)-Malate => Oxaloacetate. Reaction R00342 (FPZ11_10670), as in step 7 of reaction sequence 1. Alternatively: Reaction R00361 (FPZ11_17630), as in step 7 of reaction sequence 1.

[Further reactions]
* Oxaloacetate => Phosphoenolpyruvate. GTP + Oxaloacetate <=> GDP + Phosphoenolpyruvate + CO2 (R00431, EC 4.1.1.32). Catalysed by phosphoenolpyruvate carboxykinase (GTP): FPZ11_17865.
* Oxaloacetate => Phosphoenolpyruvate. ITP + Oxaloacetate <=> IDP + Phosphoenolpyruvate + CO2 (R00726, EC 4.1.1.32). Catalysed by phosphoenolpyruvate carboxykinase (GTP): FPZ11_17865.
* Pyruvate => Oxaloacetate. ATP + Pyruvate + HCO3- <=> ADP + Orthophosphate + Oxaloacetate (R00344, EC 6.4.1.1). Catalysed by pyruvate carboxylase: FPZ11_01595.

This pathway is Citrate cycle (TCA cycle) - Humibacter ginsenosidimutans.
KEGG pathway huw00020
Class: Metabolism > Carbohydrate metabolism

[Modules complete in this genome]
* Citrate cycle, second carbon oxidation, 2-oxoglutarate => oxaloacetate (M00011)
* Gluconeogenesis, oxaloacetate => fructose-6P (M00003)
* Pyruvate oxidation, pyruvate => acetyl-CoA (M00307)
